# Galactose metabolism - Shigella sonnei Ss046
KEGG pathway ssn00052
Organism: Shigella sonnei Ss046 (Prokaryotes > Bacteria > Enterobacteria > Shigella)
Projected from a reference pathway through KEGG orthologs, so not all of it need apply to this organism.
Class: Metabolism > Carbohydrate metabolism

[Galactose degradation, Leloir pathway, galactose => alpha-D-glucose-1P (module M00632, complete in this genome)]
1. D-Galactose <=> alpha-D-Galactose (R10619, EC 5.1.3.3). Catalysed by aldose 1-epimerase: galM (SSON_0708), yphB (SSON_2627), SSON_4053.
2. alpha-D-Galactose => alpha-D-Galactose 1-phosphate. ATP + alpha-D-Galactose <=> ADP + alpha-D-Galactose 1-phosphate (R01092, EC 2.7.1.6). Catalysed by galactokinase: galK (SSON_0709).
3. alpha-D-Galactose 1-phosphate + UDP-glucose <=> UDP-alpha-D-galactose + D-Glucose 1-phosphate. UDP-glucose + alpha-D-Galactose 1-phosphate <=> D-Glucose 1-phosphate + UDP-alpha-D-galactose (R00955, EC 2.7.7.12). Catalysed by UDPglucose--hexose-1-phosphate uridylyltransferase: galT (SSON_0710).
4. UDP-alpha-D-galactose <=> UDP-glucose. UDP-glucose <=> UDP-alpha-D-galactose (R00291, EC 5.1.3.2). Catalysed by UDP-glucose 4-epimerase: galE (SSON_0711).

[Further reactions]
- 2-Dehydro-3-deoxy-D-galactonate => 2-Dehydro-3-deoxy-6-phospho-D-galactonate. ATP + 2-Dehydro-3-deoxy-D-galactonate <=> ADP + 2-Dehydro-3-deoxy-6-phospho-D-galactonate (R03387, EC 2.7.1.58). Catalysed by 2-dehydro-3-deoxygalactonokinase: dgoK (SSON_3644).
- D-Tagatose 6-phosphate <=> D-Tagatose 1,6-bisphosphate. D-Tagatose 6-phosphate + ATP <=> D-Tagatose 1,6-bisphosphate + ADP (R03236, EC 2.7.1.11). Catalysed by 6-phosphofructokinase 1: pfkA (SSON_4085); 6-phosphofructokinase 2: pfkB (SSON_1434).
- D-Tagatose 1,6-bisphosphate <=> Glycerone phosphate + D-Glyceraldehyde 3-phosphate (R01069, EC 4.1.2.40). Catalysed by tagatose 1,6-diphosphate aldolase GatY/KbaY: gatY (SSON_2144).
- D-Tagatose 6-phosphate <=> D-Tagatose 1,6-bisphosphate. CTP + D-Tagatose 6-phosphate <=> CDP + D-Tagatose 1,6-bisphosphate (R03237, EC 2.7.1.11). Catalysed by 6-phosphofructokinase 1: pfkA; 6-phosphofructokinase 2: pfkB.
- D-Tagatose 6-phosphate <=> D-Tagatose 1,6-bisphosphate. UTP + D-Tagatose 6-phosphate <=> UDP + D-Tagatose 1,6-bisphosphate (R03238, EC 2.7.1.11). Catalysed by 6-phosphofructokinase 1: pfkA; 6-phosphofructokinase 2: pfkB.
- D-Tagatose 6-phosphate <=> D-Tagatose 1,6-bisphosphate. ITP + D-Tagatose 6-phosphate <=> IDP + D-Tagatose 1,6-bisphosphate (R03239, EC 2.7.1.11). Catalysed by 6-phosphofructokinase 1: pfkA; 6-phosphofructokinase 2: pfkB.
- Galactitol => Galactitol 1-phosphate. Galactitol + Protein N(pi)-phospho-L-histidine <=> Galactitol 1-phosphate + Protein histidine (R05570, EC 2.7.1.200). Catalysed by galactitol PTS system EIIB component: gatB (SSON_2140); galactitol PTS system EIIC component: gatC (SSON_2139).
- Galactitol 1-phosphate => D-Tagatose 6-phosphate. Galactitol 1-phosphate + NAD+ <=> D-Tagatose 6-phosphate + NADH + H+ (R05571, EC 1.1.1.251). Catalysed by galactitol-1-phosphate 5-dehydrogenase: gatD (SSON_2138).
- Lactose => alpha-D-Glucose + D-Galactose. Lactose + H2O <=> alpha-D-Glucose + D-Galactose (R01678, EC 3.2.1.23). Catalysed by beta-galactosidase: lacZ (SSON_0299); evolved beta-galactosidase subunit alpha: ebgA (SSON_3215); evolved beta-galactosidase subunit beta: ebgC (SSON_3216).
- alpha-D-Glucose <=> alpha-D-Glucose 6-phosphate. ATP + alpha-D-Glucose <=> ADP + alpha-D-Glucose 6-phosphate (R01786, EC 2.7.1.2). Catalysed by glucokinase: glk (SSON_2480).
- Galactan => D-Galactose. Galactan + H2O <=> D-Galactose + Galactan (R01105, EC 3.2.1.23). Catalysed by beta-galactosidase: lacZ.
- alpha-D-Galactosyl-(1->3)-1D-myo-inositol <=> D-Galactose + myo-Inositol. alpha-D-Galactosyl-(1->3)-1D-myo-inositol + H2O <=> myo-Inositol + D-Galactose (R01194, EC 3.2.1.22). Catalysed by alpha-galactosidase: melA (SSON_4294).
- Raffinose => Sucrose. Raffinose + H2O <=> D-Galactose + Sucrose (R01103, EC 3.2.1.22). Catalysed by alpha-galactosidase: melA.
- Sucrose => D-Glucose + D-Fructose. Sucrose + H2O <=> D-Fructose + D-Glucose (R00801, EC 3.2.1.20, 3.2.1.26). Catalysed by alpha-glucosidase: malZ (SSON_0380), SSON_0800; beta-fructofuranosidase: SSON_2454.
- Raffinose => Melibiose. Raffinose + H2O <=> Melibiose + D-Fructose (R02410, EC 3.2.1.26). Catalysed by beta-fructofuranosidase: SSON_2454.
- Melibiose => D-Galactose + D-Glucose. Melibiose + H2O <=> D-Galactose + D-Glucose (R01101, EC 3.2.1.22). Catalysed by alpha-galactosidase: melA.
- Stachyose => D-Galactose + Raffinose. Stachyose + H2O <=> Raffinose + D-Galactose (R03634, EC 3.2.1.22). Catalysed by alpha-galactosidase: melA.
- Stachyose => D-Gal alpha 1->6D-Gal alpha 1->6D-Glucose. Stachyose + H2O <=> D-Gal alpha 1->6D-Gal alpha 1->6D-Glucose + D-Fructose (R03635, EC 3.2.1.26). Catalysed by beta-fructofuranosidase: SSON_2454.
- D-Gal alpha 1->6D-Gal alpha 1->6D-Glucose => Melibiose + D-Galactose. D-Gal alpha 1->6D-Gal alpha 1->6D-Glucose + H2O <=> D-Galactose + Melibiose (R05549, EC 3.2.1.22). Catalysed by alpha-galactosidase: melA.
- D-Glucose 1-phosphate <=> UDP-glucose. UTP + D-Glucose 1-phosphate <=> Diphosphate + UDP-glucose (R00289, EC 2.7.7.9). Catalysed by UTP--glucose-1-phosphate uridylyltransferase: galU (SSON_1943).
- D-Glucose 1-phosphate <=> alpha-D-Glucose 6-phosphate (R00959, EC 5.4.2.2). Catalysed by phosphoglucomutase: pgm (SSON_0642).
- 3-beta-D-Galactosyl-sn-glycerol <=> Glycerol + D-Galactose. 3-beta-D-Galactosyl-sn-glycerol + H2O <=> D-Galactose + Glycerol (R01104, EC 3.2.1.22). Catalysed by alpha-galactosidase: melA.
- Epimelibiose <=> D-Mannose + D-Galactose. Epimelibiose + H2O <=> D-Mannose + D-Galactose (R01329, EC 3.2.1.22). Catalysed by alpha-galactosidase: melA.
- Melibiitol <=> D-Sorbitol + D-Galactose. Melibiitol + H2O <=> D-Sorbitol + D-Galactose (R02926, EC 3.2.1.22). Catalysed by alpha-galactosidase: melA.

[Compounds on the reference map, across all species]
UDP-glucose; D-Glucose; UDP-alpha-D-galactose; D-Fructose 6-phosphate; Sucrose; D-Fructose; D-Glucose 1-phosphate; Glycerone phosphate; Glycerol; D-Glyceraldehyde 3-phosphate; D-Galactose; myo-Inositol; D-Mannose; Lactose; alpha-D-Glucose; alpha-D-Galactose 1-phosphate; Raffinose; D-Glyceraldehyde; alpha-D-Glucose 6-phosphate; D-Sorbitol; D-Tagatose; D-Galactonate; alpha-D-Galactose; D-Tagatose 6-phosphate; D-Galactose 6-phosphate; N-Acetyl-D-galactosamine; 2-Dehydro-3-deoxy-D-galactonate; alpha-D-Galactosyl-(1->3)-1D-myo-inositol; 2-Dehydro-3-deoxy-6-phospho-D-galactonate; Stachyose; Galactitol; D-Galactosamine; D-Galactono-1,5-lactone; D-Galactono-1,4-lactone; UDP-alpha-D-galactofuranose; D-Tagatose 1,6-bisphosphate; Lactose 6'-phosphate; Melibiitol; Epimelibiose; 3-beta-D-Galactosyl-sn-glycerol; Melibiose; D-Gal alpha 1->6D-Gal alpha 1->6D-Glucose; Galactan; Galactitol 1-phosphate; N-Acetyl-D-galactosamine 6-phosphate; D-Galactosamine 6-phosphate

[Modules complete in this genome]
- Galactose degradation, Leloir pathway, galactose => alpha-D-glucose-1P (M00632)
- UDP-Gal biosynthesis, Gal => UDP-Gal (M00554)

[Related pathways]
- Glycolysis / Gluconeogenesis; Pentose phosphate pathway; Pentose and glucuronate interconversions; Fructose and mannose metabolism; Amino sugar and nucleotide sugar metabolism
